Riboflavin biosynthesis in Amycolatopsis alba DSM 44262

Class: Cofactor biosynthesis. Proteins placed by automatic annotation (unreviewed entries).

Sub-pathway: 2-hydroxy-3-oxobutyl phosphate from D-ribulose 5-phosphate
Step 1 of 1: 3,4-dihydroxy-2-butanone-4-phosphate synthase (EC 4.1.99.12); GTP cyclohydrolase II (EC 3.5.4.25). Genes: ribBA (CFP75_40520, A0A229R8Q4)
  D-ribulose 5-phosphate = (2S)-2-hydroxy-3-oxobutyl phosphate + formate + H(+) [RHEA:18457]
  GTP + 4 H2O = 2,5-diamino-6-hydroxy-4-(5-phosphoribosylamino)-pyrimidine + formate + 2 phosphate + 3 H(+) [RHEA:23704]

Sub-pathway: 5-amino-6-(D-ribitylamino)uracil from GTP
Step 1 of 4: GTP cyclohydrolase II (EC 3.5.4.25). Genes: ribA (CFP75_19190, A0A229RS77)
  GTP + 4 H2O = 2,5-diamino-6-hydroxy-4-(5-phosphoribosylamino)-pyrimidine + formate + 2 phosphate + 3 H(+) [RHEA:23704]
Step 2 of 4: diaminohydroxyphosphoribosylaminopyrimidine deaminase (EC 3.5.4.26); 5-amino-6-(5-phosphoribosylamino)uracil reductase (EC 1.1.1.193). Genes: CFP75_24065 (A0A229RLV5)
  2,5-diamino-6-hydroxy-4-(5-phosphoribosylamino)-pyrimidine + H2O + H(+) = 5-amino-6-(5-phospho-D-ribosylamino)uracil + NH4(+) [RHEA:21868]
  5-amino-6-(5-phospho-D-ribitylamino)uracil + NADP(+) = 5-amino-6-(5-phospho-D-ribosylamino)uracil + NADPH + H(+) [RHEA:17845]

Sub-pathway: riboflavin from 2-hydroxy-3-oxobutyl phosphate and 5-amino-6-(D-ribitylamino)uracil
Step 1 of 2: 6,7-dimethyl-8-ribityllumazine synthase (EC 2.5.1.78). Genes: ribH (CFP75_40515, A0A229R950)
  (2S)-2-hydroxy-3-oxobutyl phosphate + 5-amino-6-(D-ribitylamino)uracil = 6,7-dimethyl-8-(1-D-ribityl)lumazine + phosphate + 2 H2O + H(+) [RHEA:26152]

Not placed at a step:
Other members. Genes: CFP75_36500 (A0A229RBT1)
